Organism: Coffea canephora
Source: MapMan bin assignment (PLAZA 5.0)

Genes assigned to this bin (1):
- Cc08_g11250

MapMan bin: DNA damage response > nucleotide excision repair (NER) > XPF-ERCC1 DNA repair endonuclease complex > endonuclease component XPF
Identifier: 14.6.4.1
Parent bin: DNA damage response > nucleotide excision repair (NER) > XPF-ERCC1 DNA repair endonuclease complex
